Organism: Oreochromis niloticus. Proteins placed by automatic annotation (unreviewed entries).

Sub-pathway: acetoacetate from (S)-3-hydroxy-3-methylglutaryl-CoA
Step 1 of 1: hydroxymethylglutaryl-CoA lyase (EC 4.1.3.4). Genes: hmgcl (I3JN26), hmgcll1 (I3JTL9)
  (3S)-3-hydroxy-3-methylglutaryl-CoA = acetoacetate + acetyl-CoA [RHEA:24404]

Pathway: (S)-3-hydroxy-3-methylglutaryl-CoA degradation (metabolic intermediate metabolism) in Oreochromis niloticus.
